# Tyrosine metabolism - Aeromonas sp. 2692-1
KEGG pathway aej00350
Organism: Aeromonas sp. 2692-1 (Prokaryotes > Bacteria > other Gammaproteobacteria > Aeromonas)
Genes are placed on KEGG's reference pathway by orthology. The organism may not use every step.
Class: Metabolism > Amino acid metabolism

Tyrosine degradation, tyrosine => homogentisate (module M00044, complete in this genome)
(1) L-Tyrosine <=> 3-(4-Hydroxyphenyl)pyruvate. L-Tyrosine + 2-Oxoglutarate <=> 3-(4-Hydroxyphenyl)pyruvate + L-Glutamate (R00734, EC 2.6.1.1, 2.6.1.57, 2.6.1.9). Catalysed by aspartate aminotransferase: E5E97_19280; histidinol-phosphate aminotransferase: hisC (E5E97_16660); aromatic-amino-acid transaminase: E5E97_07405.
(2) 3-(4-Hydroxyphenyl)pyruvate => Homogentisate. 3-(4-Hydroxyphenyl)pyruvate + Oxygen <=> Homogentisate + CO2 (R02521, EC 1.13.11.27). Catalysed by 4-hydroxyphenylpyruvate dioxygenase: hppD (E5E97_18630).
(3) Homogentisate => 4-Maleylacetoacetate. Homogentisate + Oxygen <=> 4-Maleylacetoacetate (R02519, EC 1.13.11.5). Catalysed by homogentisate 1,2-dioxygenase: E5E97_18625.
(4) 4-Maleylacetoacetate <=> 4-Fumarylacetoacetate (R03181, EC 5.2.1.2). Catalysed by maleylacetoacetate isomerase: maiA (E5E97_18615).
(5) 4-Fumarylacetoacetate => Acetoacetate + Fumarate. Acetoacetate + Fumarate <=> 4-Fumarylacetoacetate + H2O (R01364, EC 3.7.1.2). Catalysed by fumarylacetoacetate (FAA) hydrolase: E5E97_18620.

Further reactions
- Succinate semialdehyde => Succinate. Succinate semialdehyde + NAD+ + H2O <=> Succinate + NADH + H+ (R00713, EC 1.2.1.16). Catalysed by succinate-semialdehyde dehydrogenase / glutarate-semialdehyde dehydrogenase: E5E97_20590.
- Succinate semialdehyde => Succinate. Succinate semialdehyde + NADP+ + H2O <=> Succinate + NADPH + H+ (R00714, EC 1.2.1.16, 1.2.1.79). Catalysed by succinate-semialdehyde dehydrogenase / glutarate-semialdehyde dehydrogenase: E5E97_20590.
- 3,4-Dihydroxyphenylethyleneglycol <=> 3,4-Dihydroxymandelaldehyde. 3,4-Dihydroxyphenylethyleneglycol + NAD+ <=> 3,4-Dihydroxymandelaldehyde + NADH + H+ (R04880, EC 1.1.1.1). Catalysed by S-(hydroxymethyl)glutathione dehydrogenase / alcohol dehydrogenase: E5E97_05275; acetaldehyde dehydrogenase / alcohol dehydrogenase: adhE (E5E97_18400); alcohol dehydrogenase: yiaY (E5E97_12380).

Modules complete in this genome
- Tyrosine degradation, tyrosine => homogentisate (M00044)
